Ubiquinone and other terpenoid-quinone biosynthesis in Blautia wexlerae ERR1022425
Subsystem of AGORA2 Blautia wexlerae ERR1022425, a genome-scale metabolic model of Blautia wexlerae ERR1022425, version 2.01. It holds 13 reactions and 1 gene.

1. Chorismate pyruvate lyase, EC 4.1.3.40
   chorismate → 4-hydroxybenzoate + Pyruvate  (cytosol)

2. Hydroxybenzoate octaprenyltransferase, EC 2.5.1.39
   4-hydroxybenzoate + all-trans-Octaprenyl diphosphate → 3-Octaprenyl-4-hydroxybenzoate + Diphosphate  (cytosol)

3. Octaprenyl-hydroxybenzoate decarboxylase, EC 4.1.1.-
   3-Octaprenyl-4-hydroxybenzoate + proton → 2-Octaprenylphenol + Carbon dioxide  (cytosol)
   Genes: ERR1022425.contigs.RAST.CDS.2211

4. 2-Octaprenylphenol hydroxylase (anaerobic)
   2-Octaprenylphenol + 2 ATP + 3 Water + Nicotinamide adenine dinucleotide → 2-Octaprenyl-6-hydroxyphenol + 2 ADP + 3 proton + Nicotinamide adenine dinucleotide - reduced + 2 hydrogenphosphate  (cytosol)

5. 2-octaprenyl-6-hydroxyphenol methylase, EC 2.1.1.222, 2.1.1.64
   2-Octaprenyl-6-hydroxyphenol + S-Adenosyl-L-methionine → 2-Octaprenyl-6-methoxyphenol + S-Adenosyl-L-homocysteine + proton  (cytosol)

6. 2-octaprenyl-6-methoxyphenol hydroxylase (anaerobic), EC 1.14.13.-
   2-Octaprenyl-6-methoxyphenol + 2 ATP + 3 Water + Nicotinamide adenine dinucleotide → 2-Octaprenyl-6-methoxy-1,4-benzoquinol + 2 ADP + 3 proton + Nicotinamide adenine dinucleotide - reduced + 2 hydrogenphosphate  (cytosol)

7. 2-Octaprenyl-6-methoxy-benzoquinol methylase, EC 2.1.1.201
   2-Octaprenyl-6-methoxy-1,4-benzoquinol + S-Adenosyl-L-methionine → 2-Octaprenyl-3-methyl-6-methoxy- 1,4-benzoquinol + S-Adenosyl-L-homocysteine + proton  (cytosol)

8. 2-Octaprenyl-3-methyl-6-methoxy-1,4-benzoquinol hydroxylase (anaerobic), EC 1.14.13.-
   2-Octaprenyl-3-methyl-6-methoxy- 1,4-benzoquinol + 2 ATP + 3 Water + Nicotinamide adenine dinucleotide → 2-Octaprenyl-3-methyl-5-hydroxy-6-methoxy-1,4-benzoquinol + 2 ADP + 3 proton + Nicotinamide adenine dinucleotide - reduced + 2 hydrogenphosphate  (cytosol)

9. 3-Dimethylubiquinonol 3-methyltransferase, EC 2.1.1.64
   2-Octaprenyl-3-methyl-5-hydroxy-6-methoxy-1,4-benzoquinol + S-Adenosyl-L-methionine → S-Adenosyl-L-homocysteine + proton + Ubiquinol-8  (cytosol)

10. S-adenosylmethione:2-demthylmenaquinone methyltransferase (menaquinone 7), reversed, EC 2.1.1.163
   S-Adenosyl-L-homocysteine + proton + Menaquinone 7 → 2-Demethylmenaquinone 7 + S-Adenosyl-L-methionine  (cytosol)

11. 1,4-dihydroxy-2-naphthoate polyprenyltransferase, EC 2.5.1.74
   2-Demethylmenaquinone 7 + Carbon dioxide + Nicotinamide adenine dinucleotide - reduced + Diphosphate → 1,4-Dihydroxy-2-naphthoate + all-trans-Heptaprenyl diphosphate + Nicotinamide adenine dinucleotide  (cytosol)

12. 1,4-dihydroxy-2-naphthoate octaprenyltransferase, EC 2.5.1.74
   1,4-Dihydroxy-2-naphthoate + proton + all-trans-Octaprenyl diphosphate → 2-Demethylmenaquinol 8 + Carbon dioxide + Diphosphate  (cytosol)

13. S-adenosylmethione:2-demthylmenaquinole methyltransferase (menaquinone 8), EC 2.1.1.163
   2-Demethylmenaquinol 8 + S-Adenosyl-L-methionine → S-Adenosyl-L-homocysteine + proton + Menaquinol 8  (cytosol)